Pathway: Nucleotide excision repair - Colletotrichum lupini
KEGG pathway clup03420
Organism: Colletotrichum lupini (Eukaryotes > Fungi > Ascomycetes > Sordariomycetes)
Derived from the reference map by orthology, which does not show that the pathway is active here.
Only part of this genome's gene assignments is listed here.
Class: Genetic Information Processing > Replication and repair

Genes:
  CLUP02_08292: uncharacterized protein [K02202; EC 2.7.11.22, 2.7.11.23]
  CLUP02_06516: DNA polymerase family B [K02324; EC 2.7.7.7]
  CLUP02_10766: DNA polymerase alpha/epsilon subunit B [K02325; EC 2.7.7.7]
  CLUP02_08338: DNA polymerase family B [K02327; EC 2.7.7.7]
  CLUP02_13738: DNA-directed RNA polymerase II subunit RPB1 [K03006; EC 2.7.7.6]
  CLUP02_10125: DNA-directed RNA polymerase II subunit RPB2 [K03010; EC 2.7.7.6]
  CLUP02_00888: uncharacterized protein [K03142]
  CLUP02_01104: transcription factor tfb4 [K03143]
  CLUP02_00181: UvrD/REP helicase [K03657; EC 5.6.2.4]
  CLUP02_03553: E3 ubiquitin-protein ligase RBX1 [K03868; EC 2.3.2.32]
  CLUP02_10670: replication factor-a protein 1 [K07466]
  CLUP02_03625: DNA ligase I [K10747; EC 6.5.1.1, 6.5.1.6, 6.5.1.7]
  CLUP02_08097: replication factor C [K10755]
  CLUP02_04059: UV excision repair protein Rad23 [K10839]
  CLUP02_03994: DNA repair helicase rad25 [K10843; EC 5.6.2.4]
  CLUP02_00948: DNA repair helicase [K10844; EC 5.6.2.3]
